Pyridoxal 5'-phosphate salvage in Caldimonas thermodepolymerans

Class: Cofactor metabolism. Proteins placed by automatic annotation (unreviewed entries).

Sub-pathway: pyridoxal 5'-phosphate from pyridoxine 5'-phosphate
Step 1 of 1: pyridoxal 5'-phosphate synthase (EC 1.4.3.5). Genes: pdxH (C1702_00930, A0A2S5T9I3)
  pyridoxine 5'-phosphate + O2 = pyridoxal 5'-phosphate + H2O2 [RHEA:15149]
  pyridoxamine 5'-phosphate + O2 + H2O = pyridoxal 5'-phosphate + H2O2 + NH4(+) [RHEA:15817]
